# Protein homeostasis > protein quality control > plastidial Hsp70 chaperone system

Organism: Lotus japonicus
Source: MapMan bin assignment (PLAZA 5.0)

Protein homeostasis > protein quality control > plastidial Hsp70 chaperone system > chaperone (cpHsc70) (2):
- Lj6g0002712
- Lj1g0025507

Protein homeostasis > protein quality control > plastidial Hsp70 chaperone system > co-chaperone (Hsp40) (4):
Lj2g0017828, Lj2g0028108, Lj3g0006241, Lj6g0022484

Protein homeostasis > protein quality control > plastidial Hsp70 chaperone system > nucleotide exchange factor (CGE) (2):
- Lj1g0018873
- Lj1g0021040

Identifier: 19.1.4
Parent bin: Protein homeostasis > protein quality control
Child terms with annotated genes: Protein homeostasis > protein quality control > plastidial Hsp70 chaperone system > chaperone (cpHsc70) (2); Protein homeostasis > protein quality control > plastidial Hsp70 chaperone system > co-chaperone (Hsp40) (4); Protein homeostasis > protein quality control > plastidial Hsp70 chaperone system > nucleotide exchange factor (CGE) (2)
